Fatty acid biosynthesis - Uruburuella suis
KEGG pathway usu00061
Organism: Uruburuella suis (Prokaryotes > Bacteria > Betaproteobacteria > Uruburuella)
Derived from the reference map by orthology, which does not show that the pathway is active here.
Class: Metabolism > Lipid metabolism

Fatty acid biosynthesis, elongation (module M00083, complete in this genome):
1. Acetyl-[acyl-carrier protein] + Malonyl-[acyl-carrier protein] => Acetoacetyl-[acp]. Acetyl-[acyl-carrier protein] + Malonyl-[acyl-carrier protein] <=> Acetoacetyl-[acp] + CO2 + Acyl-carrier protein (R04355, EC 2.3.1.179, 2.3.1.41). Catalysed by 3-oxoacyl-[acyl-carrier-protein] synthase I: LVJ78_04915, LVJ78_10530; 3-oxoacyl-[acyl-carrier-protein] synthase II: LVJ78_04930, fabF (LVJ78_10045).
2. Acetoacetyl-[acp] <=> (3R)-3-Hydroxybutanoyl-[acyl-carrier protein]. (3R)-3-Hydroxybutanoyl-[acyl-carrier protein] + NADP+ <=> Acetoacetyl-[acp] + NADPH + H+ (R04533, EC 1.1.1.100). Catalysed by 3-oxoacyl-[acyl-carrier protein] reductase: fabG (LVJ78_00725), fabG (LVJ78_03835), fabG (LVJ78_04925).
3. (3R)-3-Hydroxybutanoyl-[acyl-carrier protein] <=> But-2-enoyl-[acyl-carrier protein]. (3R)-3-Hydroxybutanoyl-[acyl-carrier protein] <=> But-2-enoyl-[acyl-carrier protein] + H2O (R04428, EC 4.2.1.59). Catalysed by 3-hydroxyacyl-[acyl-carrier-protein] dehydratase: fabZ (LVJ78_01465).
4. But-2-enoyl-[acyl-carrier protein] <=> Butyryl-[acp]. Butyryl-[acp] + NAD+ <=> But-2-enoyl-[acyl-carrier protein] + NADH + H+ (R04429, EC 1.3.1.9). Catalysed by enoyl-[acyl-carrier protein] reductase I: fabI (LVJ78_02310). Alternatively: Butyryl-[acp] + NADP+ <=> But-2-enoyl-[acyl-carrier protein] + NADPH + H+ (R04430, EC 1.3.1.10). Catalysed by enoyl-[acyl-carrier protein] reductase I: fabI.
5. Butyryl-[acp] + Malonyl-[acyl-carrier protein] => 3-Oxohexanoyl-[acp]. Butyryl-[acp] + Malonyl-[acyl-carrier protein] <=> 3-Oxohexanoyl-[acp] + CO2 + Acyl-carrier protein (R04952, EC 2.3.1.179, 2.3.1.41). Catalysed by 3-oxoacyl-[acyl-carrier-protein] synthase I: LVJ78_04915, LVJ78_10530; 3-oxoacyl-[acyl-carrier-protein] synthase II: LVJ78_04930, fabF.
6. 3-Oxohexanoyl-[acp] <=> (3R)-3-Hydroxyhexanoyl-[acyl-carrier protein]. (3R)-3-Hydroxyhexanoyl-[acyl-carrier protein] + NADP+ <=> 3-Oxohexanoyl-[acp] + NADPH + H+ (R04953, EC 1.1.1.100). Catalysed by 3-oxoacyl-[acyl-carrier protein] reductase: fabG.
7. (3R)-3-Hydroxyhexanoyl-[acyl-carrier protein] <=> trans-Hex-2-enoyl-[acp]. (3R)-3-Hydroxyhexanoyl-[acyl-carrier protein] <=> trans-Hex-2-enoyl-[acp] + H2O (R04954, EC 4.2.1.59). Catalysed by 3-hydroxyacyl-[acyl-carrier-protein] dehydratase: fabZ.
8. trans-Hex-2-enoyl-[acp] <=> Hexanoyl-[acp]. Hexanoyl-[acp] + NAD+ <=> trans-Hex-2-enoyl-[acp] + NADH + H+ (R04955, EC 1.3.1.9). Catalysed by enoyl-[acyl-carrier protein] reductase I: fabI. Alternatively: Hexanoyl-[acp] + NADP+ <=> trans-Hex-2-enoyl-[acp] + NADPH + H+ (R04956, EC 1.3.1.10). Catalysed by enoyl-[acyl-carrier protein] reductase I: fabI.
9. Hexanoyl-[acp] + Malonyl-[acyl-carrier protein] => 3-Oxooctanoyl-[acp]. Hexanoyl-[acp] + Malonyl-[acyl-carrier protein] <=> 3-Oxooctanoyl-[acp] + CO2 + Acyl-carrier protein (R04957, EC 2.3.1.179, 2.3.1.41). Catalysed by 3-oxoacyl-[acyl-carrier-protein] synthase I: LVJ78_04915, LVJ78_10530; 3-oxoacyl-[acyl-carrier-protein] synthase II: LVJ78_04930, fabF.
10. 3-Oxooctanoyl-[acp] <=> (3R)-3-Hydroxyoctanoyl-[acyl-carrier protein]. (3R)-3-Hydroxyoctanoyl-[acyl-carrier protein] + NADP+ <=> 3-Oxooctanoyl-[acp] + NADPH + H+ (R04536, EC 1.1.1.100). Catalysed by 3-oxoacyl-[acyl-carrier protein] reductase: fabG.
11. (3R)-3-Hydroxyoctanoyl-[acyl-carrier protein] <=> trans-Oct-2-enoyl-[acp]. (3R)-3-Hydroxyoctanoyl-[acyl-carrier protein] <=> trans-Oct-2-enoyl-[acp] + H2O (R04537, EC 4.2.1.59). Catalysed by 3-hydroxyacyl-[acyl-carrier-protein] dehydratase: fabZ.
12. trans-Oct-2-enoyl-[acp] <=> Octanoyl-[acp]. Octanoyl-[acp] + NAD+ <=> trans-Oct-2-enoyl-[acp] + NADH + H+ (R04958, EC 1.3.1.9). Catalysed by enoyl-[acyl-carrier protein] reductase I: fabI. Alternatively: Octanoyl-[acp] + NADP+ <=> trans-Oct-2-enoyl-[acp] + NADPH + H+ (R04959, EC 1.3.1.10). Catalysed by enoyl-[acyl-carrier protein] reductase I: fabI.
13. Octanoyl-[acp] + Malonyl-[acyl-carrier protein] => 3-Oxodecanoyl-[acp]. Octanoyl-[acp] + Malonyl-[acyl-carrier protein] <=> 3-Oxodecanoyl-[acp] + CO2 + Acyl-carrier protein (R04960, EC 2.3.1.179, 2.3.1.41). Catalysed by 3-oxoacyl-[acyl-carrier-protein] synthase I: LVJ78_04915, LVJ78_10530; 3-oxoacyl-[acyl-carrier-protein] synthase II: LVJ78_04930, fabF.
14. 3-Oxodecanoyl-[acp] <=> (3R)-3-Hydroxydecanoyl-[acyl-carrier protein]. (3R)-3-Hydroxydecanoyl-[acyl-carrier protein] + NADP+ <=> 3-Oxodecanoyl-[acp] + NADPH (R04534, EC 1.1.1.100). Catalysed by 3-oxoacyl-[acyl-carrier protein] reductase: fabG.
15. (3R)-3-Hydroxydecanoyl-[acyl-carrier protein] <=> trans-Dec-2-enoyl-[acp]. (3R)-3-Hydroxydecanoyl-[acyl-carrier protein] <=> trans-Dec-2-enoyl-[acp] + H2O (R04535, EC 4.2.1.59). Catalysed by 3-hydroxyacyl-[acyl-carrier-protein] dehydratase: fabZ.
16. trans-Dec-2-enoyl-[acp] <=> Decanoyl-[acp]. Decanoyl-[acp] + NAD+ <=> trans-Dec-2-enoyl-[acp] + NADH + H+ (R04961, EC 1.3.1.9). Catalysed by enoyl-[acyl-carrier protein] reductase I: fabI. Alternatively: Decanoyl-[acp] + NADP+ <=> trans-Dec-2-enoyl-[acp] + NADPH + H+ (R04962, EC 1.3.1.10). Catalysed by enoyl-[acyl-carrier protein] reductase I: fabI.
17. Decanoyl-[acp] + Malonyl-[acyl-carrier protein] => 3-Oxododecanoyl-[acp]. Decanoyl-[acp] + Malonyl-[acyl-carrier protein] <=> 3-Oxododecanoyl-[acp] + CO2 + Acyl-carrier protein (R04963, EC 2.3.1.179, 2.3.1.41). Catalysed by 3-oxoacyl-[acyl-carrier-protein] synthase I: LVJ78_04915, LVJ78_10530; 3-oxoacyl-[acyl-carrier-protein] synthase II: LVJ78_04930, fabF.
18. 3-Oxododecanoyl-[acp] <=> (3R)-3-Hydroxydodecanoyl-[acyl-carrier protein]. (3R)-3-Hydroxydodecanoyl-[acyl-carrier protein] + NADP+ <=> 3-Oxododecanoyl-[acp] + NADPH + H+ (R04964, EC 1.1.1.100). Catalysed by 3-oxoacyl-[acyl-carrier protein] reductase: fabG.
19. (3R)-3-Hydroxydodecanoyl-[acyl-carrier protein] <=> trans-Dodec-2-enoyl-[acp]. (3R)-3-Hydroxydodecanoyl-[acyl-carrier protein] <=> trans-Dodec-2-enoyl-[acp] + H2O (R04965, EC 4.2.1.59). Catalysed by 3-hydroxyacyl-[acyl-carrier-protein] dehydratase: fabZ.
20. trans-Dodec-2-enoyl-[acp] <=> Dodecanoyl-[acyl-carrier protein]. Dodecanoyl-[acyl-carrier protein] + NAD+ <=> trans-Dodec-2-enoyl-[acp] + NADH + H+ (R04724, EC 1.3.1.9). Catalysed by enoyl-[acyl-carrier protein] reductase I: fabI. Alternatively: Dodecanoyl-[acyl-carrier protein] + NADP+ <=> trans-Dodec-2-enoyl-[acp] + NADPH + H+ (R04725, EC 1.3.1.10). Catalysed by enoyl-[acyl-carrier protein] reductase I: fabI.
21. Dodecanoyl-[acyl-carrier protein] + Malonyl-[acyl-carrier protein] => 3-Oxotetradecanoyl-[acp]. Dodecanoyl-[acyl-carrier protein] + Malonyl-[acyl-carrier protein] <=> 3-Oxotetradecanoyl-[acp] + CO2 + Acyl-carrier protein (R04726, EC 2.3.1.179, 2.3.1.41). Catalysed by 3-oxoacyl-[acyl-carrier-protein] synthase I: LVJ78_04915, LVJ78_10530; 3-oxoacyl-[acyl-carrier-protein] synthase II: LVJ78_04930, fabF.
22. 3-Oxotetradecanoyl-[acp] <=> (3R)-3-Hydroxytetradecanoyl-[acyl-carrier protein]. (3R)-3-Hydroxytetradecanoyl-[acyl-carrier protein] + NADP+ <=> 3-Oxotetradecanoyl-[acp] + NADPH + H+ (R04566, EC 1.1.1.100). Catalysed by 3-oxoacyl-[acyl-carrier protein] reductase: fabG.
23. (3R)-3-Hydroxytetradecanoyl-[acyl-carrier protein] <=> trans-Tetradec-2-enoyl-[acp]. (3R)-3-Hydroxytetradecanoyl-[acyl-carrier protein] <=> trans-Tetradec-2-enoyl-[acp] + H2O (R04568, EC 4.2.1.59). Catalysed by 3-hydroxyacyl-[acyl-carrier-protein] dehydratase: fabZ.
24. trans-Tetradec-2-enoyl-[acp] <=> Tetradecanoyl-[acp]. Tetradecanoyl-[acp] + NAD+ <=> trans-Tetradec-2-enoyl-[acp] + NADH + H+ (R04966, EC 1.3.1.9). Catalysed by enoyl-[acyl-carrier protein] reductase I: fabI. Alternatively: Tetradecanoyl-[acp] + NADP+ <=> trans-Tetradec-2-enoyl-[acp] + NADPH + H+ (R04967, EC 1.3.1.10). Catalysed by enoyl-[acyl-carrier protein] reductase I: fabI.
25. Tetradecanoyl-[acp] + Malonyl-[acyl-carrier protein] => 3-Oxohexadecanoyl-[acp]. Tetradecanoyl-[acp] + Malonyl-[acyl-carrier protein] <=> 3-Oxohexadecanoyl-[acp] + CO2 + Acyl-carrier protein (R04968, EC 2.3.1.179, 2.3.1.41). Catalysed by 3-oxoacyl-[acyl-carrier-protein] synthase I: LVJ78_04915, LVJ78_10530; 3-oxoacyl-[acyl-carrier-protein] synthase II: LVJ78_04930, fabF.
26. 3-Oxohexadecanoyl-[acp] <=> (3R)-3-Hydroxypalmitoyl-[acyl-carrier protein]. (3R)-3-Hydroxypalmitoyl-[acyl-carrier protein] + NADP+ <=> 3-Oxohexadecanoyl-[acp] + NADPH + H+ (R04543, EC 1.1.1.100). Catalysed by 3-oxoacyl-[acyl-carrier protein] reductase: fabG.
27. (3R)-3-Hydroxypalmitoyl-[acyl-carrier protein] <=> trans-Hexadec-2-enoyl-[acp]. (3R)-3-Hydroxypalmitoyl-[acyl-carrier protein] <=> trans-Hexadec-2-enoyl-[acp] + H2O (R04544, EC 4.2.1.59). Catalysed by 3-hydroxyacyl-[acyl-carrier-protein] dehydratase: fabZ.
28. trans-Hexadec-2-enoyl-[acp] <=> Hexadecanoyl-[acp]. Hexadecanoyl-[acp] + NAD+ <=> trans-Hexadec-2-enoyl-[acp] + NADH + H+ (R04969, EC 1.3.1.9). Catalysed by enoyl-[acyl-carrier protein] reductase I: fabI. Alternatively: Hexadecanoyl-[acp] + NADP+ <=> trans-Hexadec-2-enoyl-[acp] + NADPH + H+ (R04970, EC 1.3.1.10). Catalysed by enoyl-[acyl-carrier protein] reductase I: fabI.

Fatty acid biosynthesis, initiation (module M00082, complete in this genome):
1. Acetyl-CoA <=> Malonyl-CoA. ATP + Acetyl-CoA + HCO3- <=> ADP + Orthophosphate + Malonyl-CoA (R00742, EC 6.4.1.2). Catalysed by acetyl-CoA carboxylase, biotin carboxylase subunit: accC (LVJ78_10590); acetyl-CoA carboxylase carboxyl transferase subunit alpha: LVJ78_08685; acetyl-CoA carboxylase carboxyl transferase subunit beta: accD (LVJ78_08030); acetyl-CoA carboxylase biotin carboxyl carrier protein: accB (LVJ78_10585).
2. Malonyl-CoA => Malonyl-[acyl-carrier protein]. Malonyl-CoA + Acyl-carrier protein <=> CoA + Malonyl-[acyl-carrier protein] (R01626, EC 2.3.1.39). Catalysed by [acyl-carrier-protein] S-malonyltransferase: fabD (LVJ78_03830).
3. From the substrate of step 1: Acetyl-CoA => Acetyl-[acyl-carrier protein]. Reaction R01624. No gene is listed for this step.
4. Acetyl-[acyl-carrier protein] + Malonyl-[acyl-carrier protein] => Acetoacetyl-[acp]. Reaction R04355 (LVJ78_04915, LVJ78_10530, LVJ78_04930, fabF), as in step 1 of module M00083.
* Alternative to steps 3-4: Acetyl-CoA + Malonyl-[acyl-carrier protein] => Acetoacetyl-[acp]. Acetyl-CoA + Malonyl-[acyl-carrier protein] <=> Acetoacetyl-[acp] + CoA + CO2 (R10707, EC 2.3.1.180). Catalysed by 3-oxoacyl-[acyl-carrier-protein] synthase III: LVJ78_02125, LVJ78_03805.

Further reactions:
* Hexadecanoic acid => Palmitoyl-CoA. ATP + Hexadecanoic acid + CoA <=> AMP + Palmitoyl-CoA + Diphosphate (R01280, EC 6.2.1.3). Catalysed by long-chain-fatty-acid---CoA ligase: LVJ78_05110, LVJ78_05130.
* Acyl-[acyl-carrier protein] + Malonyl-[acyl-carrier protein] => 3-Oxoacyl-[acyl-carrier protein]. Acyl-[acyl-carrier protein] + Malonyl-[acyl-carrier protein] <=> 3-Oxoacyl-[acyl-carrier protein] + CO2 + Acyl-carrier protein (R02768, EC 2.3.1.179, 2.3.1.41). Catalysed by 3-oxoacyl-[acyl-carrier-protein] synthase I: LVJ78_04915, LVJ78_10530; 3-oxoacyl-[acyl-carrier-protein] synthase II: LVJ78_04930, fabF.
* 3-Oxoacyl-[acyl-carrier protein] <=> (3R)-3-Hydroxyacyl-[acyl-carrier protein]. (3R)-3-Hydroxyacyl-[acyl-carrier protein] + NADP+ <=> 3-Oxoacyl-[acyl-carrier protein] + NADPH + H+ (R02767, EC 1.1.1.100). Catalysed by 3-oxoacyl-[acyl-carrier protein] reductase: fabG.
* (3R)-3-Hydroxyacyl-[acyl-carrier protein] <=> trans-2,3-Dehydroacyl-[acyl-carrier protein]. (3R)-3-Hydroxyacyl-[acyl-carrier protein] <=> trans-2,3-Dehydroacyl-[acyl-carrier protein] + H2O (R10208, EC 4.2.1.59). Catalysed by 3-hydroxyacyl-[acyl-carrier-protein] dehydratase: fabZ.
* trans-2,3-Dehydroacyl-[acyl-carrier protein] <=> Acyl-[acyl-carrier protein]. Acyl-[acyl-carrier protein] + NAD+ <=> trans-2,3-Dehydroacyl-[acyl-carrier protein] + NADH + H+ (R01403, EC 1.3.1.9). Catalysed by enoyl-[acyl-carrier protein] reductase I: fabI.
* trans-2,3-Dehydroacyl-[acyl-carrier protein] <=> Acyl-[acyl-carrier protein]. Acyl-[acyl-carrier protein] + NADP+ <=> trans-2,3-Dehydroacyl-[acyl-carrier protein] + NADPH + H+ (R01404, EC 1.3.1.10). Catalysed by enoyl-[acyl-carrier protein] reductase I: fabI.
* Hexadecanoyl-[acp] + Malonyl-[acyl-carrier protein] => 3-Oxostearoyl-[acp]. Hexadecanoyl-[acp] + Malonyl-[acyl-carrier protein] <=> 3-Oxostearoyl-[acp] + Acyl-carrier protein + CO2 (R07762, EC 2.3.1.179, 2.3.1.41). Catalysed by 3-oxoacyl-[acyl-carrier-protein] synthase I: LVJ78_04915, LVJ78_10530; 3-oxoacyl-[acyl-carrier-protein] synthase II: LVJ78_04930, fabF.
* 3-Oxostearoyl-[acp] <=> (3R)-3-Hydroxyoctadecanoyl-[acyl-carrier protein]. 3-Oxostearoyl-[acp] + NADPH + H+ <=> (3R)-3-Hydroxyoctadecanoyl-[acyl-carrier protein] + NADP+ (R07763, EC 1.1.1.100). Catalysed by 3-oxoacyl-[acyl-carrier protein] reductase: fabG.
* (3R)-3-Hydroxyoctadecanoyl-[acyl-carrier protein] <=> (2E)-Octadecenoyl-[acp]. (3R)-3-Hydroxyoctadecanoyl-[acyl-carrier protein] <=> (2E)-Octadecenoyl-[acp] + H2O (R07764, EC 2.3.1.-, 4.2.1.-). Catalysed by 3-hydroxyacyl-[acyl-carrier-protein] dehydratase: fabZ.
* (2E)-Octadecenoyl-[acp] <=> Octadecanoyl-[acyl-carrier protein]. (2E)-Octadecenoyl-[acp] + NADH + H+ <=> Octadecanoyl-[acyl-carrier protein] + NAD+ (R07765, EC 1.3.1.9). Catalysed by enoyl-[acyl-carrier protein] reductase I: fabI.
* Long-chain fatty acid => Long-chain acyl-CoA. ATP + Long-chain fatty acid + CoA <=> AMP + Diphosphate + Long-chain acyl-CoA (R00390, EC 6.2.1.3). Catalysed by long-chain-fatty-acid---CoA ligase: LVJ78_05110, LVJ78_05130.

Other genes on the map:
* LVJ78_04845: phosphopantetheine-binding protein [K02078]
* LVJ78_04850: acyl carrier protein [K02078]
* acpP (LVJ78_10050): acyl carrier protein [K02078]
* LVJ78_10525: acyl carrier protein [K02078]

Modules complete in this genome:
* beta-Oxidation, acyl-CoA synthesis (M00086)
* Fatty acid biosynthesis, initiation (M00082)
* Fatty acid biosynthesis, elongation (M00083)
